One subsystem of Gallimonas_merdigallinarum_corn_gapFilled_adapted (ParkinsonLab/Chicken_microbiome), a genome-scale metabolic model of Candidatus Gallimonas merdigallinarum: 8 reactions and 3 genes.

- NADP + Isocitrate → NADPH + CO2 + 2-Oxoglutarate in the cytosol. Isocitrate:NADP+ oxidoreductase (decarboxylating) (EC 1.1.1.42), encoded by k141_1017_3104_1974. KEGG R00267; MetaNetX MNXR100781.
- H2O + Acetyl-CoA + Oxaloacetate → H+ + CoA + Citrate in the cytosol. acetyl-CoA:oxaloacetate C-acetyltransferase (thioester-hydrolysing) (EC 2.3.3.3, 2.3.3.16, 2.3.3.1, 4.1.3.7), encoded by k141_1012_1789_3888 or k141_106_730_2019. KEGG R00351; MetaNetX MNXR96920.
- NADP + Isocitrate ⇌ H+ + NADPH + Oxalosuccinate in the cytosol. Isocitrate:NADP+ oxidoreductase (decarboxylating) (EC 1.1.1.42), encoded by k141_1017_3104_1974. KEGG R01899; MetaNetX MNXR105340.
- H+ + Oxalosuccinate → CO2 + 2-Oxoglutarate in the cytosol. oxalosuccinate carboxy-lyase (2-oxoglutarate-forming) (EC 1.1.1.42), encoded by k141_1017_3104_1974. KEGG R00268; MetaNetX MNXR105305.
- NADP + D-threo-Isocitric acid ⇌ H+ + NADPH + Oxalosuccinate in the cytosol. Isocitrate:NADP+ oxidoreductase (EC 1.1.1.42), encoded by k141_1017_3104_1974.
- NADP + D-erythro-Isocitric acid ⇌ H+ + NADPH + Oxalosuccinate in the cytosol. Isocitrate:NADP+ oxidoreductase (EC 1.1.1.42), encoded by k141_1017_3104_1974.
- NADP + D-threo-Isocitric acid → NADPH + CO2 + 2-Oxoglutarate in the cytosol. Isocitrate:NADP+ oxidoreductase (decarboxylating) (EC 1.1.1.42), encoded by k141_1017_3104_1974.
- NADP + D-erythro-Isocitric acid → NADPH + CO2 + 2-Oxoglutarate in the cytosol. Isocitrate:NADP+ oxidoreductase (decarboxylating) (EC 1.1.1.42), encoded by k141_1017_3104_1974.

Subsystem: TCA cycle I (prokaryotic)